# Thiamine metabolism - Pseudomonas plecoglossicida
KEGG pathway ppj00730
Organism: Pseudomonas plecoglossicida (Prokaryotes > Bacteria > other Gammaproteobacteria > Pseudomonas)
The steps and any description are KEGG's general ones. This genome's genes are matched to them by orthology.
Class: Metabolism > Metabolism of cofactors and vitamins

Thiamine biosynthesis, prokaryotes, AIR (+ DXP/glycine) => TMP/TPP (module M00895, partly present)
1. Sulfur-carrier protein => Adenylyl-[sulfur-carrier protein]. Reaction R07459. No gene is listed for this step.
2. Adenylyl-[sulfur-carrier protein] => Thiocarboxy-[sulfur-carrier protein]. [Enzyme]-S-sulfanylcysteine + Adenylyl-[sulfur-carrier protein] + Reduced acceptor <=> AMP + Thiocarboxy-[sulfur-carrier protein] + [Enzyme]-cysteine + Acceptor (R07461, EC 2.8.1.4). Catalysed by tRNA uracil 4-sulfurtransferase: RK21_05471.
3. New starting compound: Glycine => Iminoglycine. Glycine + Oxygen <=> Iminoglycine + Hydrogen peroxide (R07463, EC 1.4.3.19). Catalysed by glycine oxidase: RK21_04389.
4. 1-Deoxy-D-xylulose 5-phosphate + Iminoglycine + Thiocarboxy-[sulfur-carrier protein] => 2-[(2R,5Z)-2-Carboxy-4-methylthiazol-5(2H)-ylidene]ethyl phosphate. 1-Deoxy-D-xylulose 5-phosphate + Iminoglycine + Thiocarboxy-[sulfur-carrier protein] <=> 2-[(2R,5Z)-2-Carboxy-4-methylthiazol-5(2H)-ylidene]ethyl phosphate + Sulfur-carrier protein + 2 H2O (R10247, EC 2.8.1.10). Catalysed by thiazole synthase: RK21_05413.
5. 2-[(2R,5Z)-2-Carboxy-4-methylthiazol-5(2H)-ylidene]ethyl phosphate => 2-(2-Carboxy-4-methylthiazol-5-yl)ethyl phosphate. Reaction R09977. No gene is listed for this step.
6. New starting compound: Aminoimidazole ribotide => 4-Amino-2-methyl-5-(phosphooxymethyl)pyrimidine. Aminoimidazole ribotide + S-Adenosyl-L-methionine <=> 4-Amino-2-methyl-5-(phosphooxymethyl)pyrimidine + 5'-Deoxyadenosine + L-Methionine + Formate + CO (R03472, EC 4.1.99.17). Catalysed by phosphomethylpyrimidine synthase: RK21_05608.
7. 4-Amino-2-methyl-5-(phosphooxymethyl)pyrimidine => 4-Amino-5-hydroxymethyl-2-methylpyrimidine diphosphate. ATP + 4-Amino-2-methyl-5-(phosphooxymethyl)pyrimidine <=> ADP + 4-Amino-5-hydroxymethyl-2-methylpyrimidine diphosphate (R04509, EC 2.7.4.7). Catalysed by hydroxymethylpyrimidine/phosphomethylpyrimidine kinase: RK21_05754.
8. 4-Amino-5-hydroxymethyl-2-methylpyrimidine diphosphate + 2-(2-Carboxy-4-methylthiazol-5-yl)ethyl phosphate => Thiamin monophosphate. 4-Amino-5-hydroxymethyl-2-methylpyrimidine diphosphate + 2-(2-Carboxy-4-methylthiazol-5-yl)ethyl phosphate <=> Thiamin monophosphate + Diphosphate + CO2 (R10712, EC 2.5.1.3). Catalysed by thiamine-phosphate pyrophosphorylase: RK21_05753.
9. Thiamin monophosphate => Thiamin diphosphate. ATP + Thiamin monophosphate <=> ADP + Thiamin diphosphate (R00617, EC 2.7.4.16). Catalysed by thiamine-monophosphate kinase: RK21_04494.

Thiamine salvage pathway, HMP/HET => TMP (module M00899, partly present)
1. 5-(2-Hydroxyethyl)-4-methylthiazole => 4-Methyl-5-(2-phosphooxyethyl)thiazole. Reaction R04448. No gene is listed for this step.
2. New starting compound: 4-Amino-5-hydroxymethyl-2-methylpyrimidine => 4-Amino-2-methyl-5-(phosphooxymethyl)pyrimidine. ATP + 4-Amino-5-hydroxymethyl-2-methylpyrimidine <=> ADP + 4-Amino-2-methyl-5-(phosphooxymethyl)pyrimidine (R03471, EC 2.7.1.49). Catalysed by hydroxymethylpyrimidine/phosphomethylpyrimidine kinase: RK21_05754.
3. 4-Amino-2-methyl-5-(phosphooxymethyl)pyrimidine => 4-Amino-5-hydroxymethyl-2-methylpyrimidine diphosphate. Reaction R04509 (RK21_05754), as in step 7 of module M00895.
4. 4-Amino-5-hydroxymethyl-2-methylpyrimidine diphosphate + 4-Methyl-5-(2-phosphooxyethyl)thiazole => Thiamin monophosphate. 4-Amino-5-hydroxymethyl-2-methylpyrimidine diphosphate + 4-Methyl-5-(2-phosphooxyethyl)thiazole <=> Diphosphate + Thiamin monophosphate (R03223, EC 2.5.1.3). Catalysed by thiamine-phosphate pyrophosphorylase: RK21_05753.

Further reactions
  Thiamin monophosphate => Thiamine. Thiamin monophosphate + H2O <=> Thiamine + Orthophosphate (R02135, EC 3.1.3.100). Catalysed by ribosome biogenesis GTPase / thiamine phosphate phosphatase: RK21_05628.
  Thiamin diphosphate => Thiamin monophosphate. Thiamin diphosphate + H2O <=> Thiamin monophosphate + Orthophosphate (R00615, EC 3.6.1.-). Catalysed by ribosome biogenesis GTPase / thiamine phosphate phosphatase: RK21_05628.
  Thiamin diphosphate => Thiamin triphosphate. Thiamin diphosphate + ADP <=> Thiamin triphosphate + AMP (R11319, EC 2.7.4.3). Catalysed by adenylate kinase: RK21_03847.
  Thiamine => 4-Amino-5-hydroxymethyl-2-methylpyrimidine + 5-(2-Hydroxyethyl)-4-methylthiazole. Thiamine + H2O <=> 4-Amino-5-hydroxymethyl-2-methylpyrimidine + 5-(2-Hydroxyethyl)-4-methylthiazole + H+ (R02133, EC 3.5.99.2). Catalysed by thiaminase (transcriptional activator TenA): RK21_01937, RK21_01938.
  4-Amino-5-aminomethyl-2-methylpyrimidine => 4-Amino-5-hydroxymethyl-2-methylpyrimidine. 4-Amino-5-aminomethyl-2-methylpyrimidine + H2O <=> 4-Amino-5-hydroxymethyl-2-methylpyrimidine + Ammonia (R09993, EC 3.5.99.2). Catalysed by thiaminase (transcriptional activator TenA): RK21_01937, RK21_01938.
  D-Glyceraldehyde 3-phosphate + Pyruvate => 1-Deoxy-D-xylulose 5-phosphate. Pyruvate + D-Glyceraldehyde 3-phosphate <=> 1-Deoxy-D-xylulose 5-phosphate + CO2 (R05636, EC 2.2.1.7). Catalysed by 1-deoxy-D-xylulose-5-phosphate synthase: RK21_04488.
  [Enzyme]-cysteine + L-Cysteine => [Enzyme]-S-sulfanylcysteine. [Enzyme]-cysteine + L-Cysteine <=> [Enzyme]-S-sulfanylcysteine + L-Alanine (R07460, EC 2.8.1.7). Catalysed by cysteine desulfurase: RK21_01353, RK21_04094.
